Tetrahydrofolate biosynthesis in Flavobacterium album

Class: Cofactor biosynthesis. Proteins placed by automatic annotation (unreviewed entries).

Sub-pathway: 2-amino-4-hydroxy-6-hydroxymethyl-7,8-dihydropteridine diphosphate from 7,8-dihydroneopterin triphosphate
Step 3 of 4: dihydroneopterin aldolase (EC 4.1.2.25). Genes: folB (HYN59_04505, A0A2S1QVH8)
  7,8-dihydroneopterin = 6-hydroxymethyl-7,8-dihydropterin + glycolaldehyde [RHEA:10540]

Sub-pathway: 7,8-dihydrofolate from 2-amino-4-hydroxy-6-hydroxymethyl-7,8-dihydropteridine diphosphate and 4-aminobenzoate
Step 1 of 2: dihydropteroate synthase (EC 2.5.1.15). Genes: folP (HYN59_14235, A0A2S1R0T9)
  (7,8-dihydropterin-6-yl)methyl diphosphate + 4-aminobenzoate = 7,8-dihydropteroate + diphosphate [RHEA:19949]

Sub-pathway: 5,6,7,8-tetrahydrofolate from 7,8-dihydrofolate
Step 1 of 1: dihydrofolate reductase (EC 1.5.1.3). Genes: HYN59_07520 (A0A2S1QXL8)
  (6S)-5,6,7,8-tetrahydrofolate + NADP(+) = 7,8-dihydrofolate + NADPH + H(+) [RHEA:15009]

Not placed at a step:
Other members. Genes: folK (HYN59_06755, A0A2S1QWT0)
